A KEGG organism pathway
Organism: Paramixta manurensis (Prokaryotes > Bacteria > Enterobacteria > Paramixta)
Genes are placed on KEGG's reference pathway by orthology. The organism may not use every step.

Reaction sequence 1
Step 1: D-Erythrose 4-phosphate <=> 4-Phospho-D-erythronate. D-Erythrose 4-phosphate + NAD+ + H2O <=> 4-Phospho-D-erythronate + NADH + H+ (R01825, EC 1.2.1.72). Catalysed by D-erythrose 4-phosphate dehydrogenase: PMPD1_3639.
Step 2: 4-Phospho-D-erythronate <=> 2-Oxo-3-hydroxy-4-phosphobutanoate. 4-Phospho-D-erythronate + NAD+ <=> 2-Oxo-3-hydroxy-4-phosphobutanoate + NADH + H+ (R04210, EC 1.1.1.290). Catalysed by erythronate-4-phosphate dehydrogenase: PMPD1_3032.
Step 3: 2-Oxo-3-hydroxy-4-phosphobutanoate <=> O-Phospho-4-hydroxy-L-threonine. O-Phospho-4-hydroxy-L-threonine + 2-Oxoglutarate <=> 2-Oxo-3-hydroxy-4-phosphobutanoate + L-Glutamate (R05085, EC 2.6.1.52). Catalysed by phosphoserine aminotransferase: PMPD1_1653.
Step 4: O-Phospho-4-hydroxy-L-threonine => 2-Amino-3-oxo-4-phosphonooxybutyrate. O-Phospho-4-hydroxy-L-threonine + NAD+ <=> 2-Amino-3-oxo-4-phosphonooxybutyrate + NADH + H+ (R05681, EC 1.1.1.262). Catalysed by 4-hydroxythreonine-4-phosphate dehydrogenase: PMPD1_0822, PMPD1_1928.
Step 5: 2-Amino-3-oxo-4-phosphonooxybutyrate => 3-Amino-2-oxopropyl phosphate. 2-Amino-3-oxo-4-phosphonooxybutyrate <=> 3-Amino-2-oxopropyl phosphate + CO2 (R07406, EC 1.1.1.262). Catalysed by 4-hydroxythreonine-4-phosphate dehydrogenase: PMPD1_0822, PMPD1_1928.
Step 6: 3-Amino-2-oxopropyl phosphate => Pyridoxine phosphate. 3-Amino-2-oxopropyl phosphate + 1-Deoxy-D-xylulose 5-phosphate <=> Pyridoxine phosphate + Orthophosphate + 2 H2O (R05838, EC 2.6.99.2). Catalysed by pyridoxine 5-phosphate synthase: PMPD1_3333.
Step 7: Pyridoxine phosphate => Pyridoxal phosphate. Pyridoxine phosphate + Oxygen <=> Hydrogen peroxide + Pyridoxal phosphate (R00278, EC 1.4.3.5). Catalysed by pyridoxamine 5'-phosphate oxidase: PMPD1_2119.

Further reactions
O-Phospho-4-hydroxy-L-threonine => 4-Hydroxy-L-threonine. O-Phospho-4-hydroxy-L-threonine + H2O <=> 4-Hydroxy-L-threonine + Orthophosphate (R05086, EC 4.2.3.1). Catalysed by threonine synthase: PMPD1_0795.
Pyridoxine <=> Pyridoxal. Pyridoxine + NADP+ <=> Pyridoxal + NADPH + H+ (R01708, EC 1.1.1.65). Catalysed by pyridoxine 4-dehydrogenase: PMPD1_1312.
Pyridoxal => Pyridoxal phosphate. ATP + Pyridoxal <=> ADP + Pyridoxal phosphate (R00174, EC 2.7.1.35). Catalysed by pyridoxine kinase: PMPD1_2121.
Pyridoxine <=> Pyridoxal. Pyridoxine + Oxygen <=> Pyridoxal + Hydrogen peroxide (R01711, EC 1.4.3.5). Catalysed by pyridoxamine 5'-phosphate oxidase: PMPD1_2119.
Pyridoxine => Pyridoxine phosphate. ATP + Pyridoxine <=> ADP + Pyridoxine phosphate (R01909, EC 2.7.1.35). Catalysed by pyridoxine kinase: PMPD1_2121.
Pyridoxamine phosphate => Pyridoxal phosphate. Pyridoxamine phosphate + H2O + Oxygen <=> Pyridoxal phosphate + Ammonia + Hydrogen peroxide (R00277, EC 1.4.3.5). Catalysed by pyridoxamine 5'-phosphate oxidase: PMPD1_2119.
Pyridoxamine <=> Pyridoxal. Pyridoxamine + H2O + Oxygen <=> Pyridoxal + Ammonia + Hydrogen peroxide (R01710, EC 1.4.3.5). Catalysed by pyridoxamine 5'-phosphate oxidase: PMPD1_2119.
Pyridoxamine => Pyridoxamine phosphate. ATP + Pyridoxamine <=> ADP + Pyridoxamine phosphate (R02493, EC 2.7.1.35). Catalysed by pyridoxine kinase: PMPD1_2121.

This pathway is Vitamin B6 metabolism - Paramixta manurensis.
KEGG pathway pmak00750
Class: Metabolism > Metabolism of cofactors and vitamins

Modules complete in this genome
Pyridoxal phosphate biosynthesis, erythrose-4P => pyridoxal-P (M00124)
